Organism: Bradyrhizobium japonicum USDA 6
Category: Metabolite Pathway / Metabolic
Propagated by homology from SMP0001910

Description
Curcumin is metabolized by being reduced through a NADPH dependent curcumin reductase resulting in a dihydrocurcumin. This compound is then reduced again through a NADPH-dependent dihydrocurcumin reductase resulting in a tetrahydrocurcumin. It is not know yet how this compound enters E.coli

Compounds and other labels in the diagram
Curcumin; Dihydrocurcumin; Hydrogen Ion; NADP; NADPH; Tetrahydrocurcumin

Pathway: Curcumin Degradation (SMP0464967)